KBase model GCF_000022045.1: Cofactor and Prosthetic Group Biosynthesis
Organism: Cyanothece sp. PCC 7425
5 reactions and 10 genes.
The model file names no subsystems; reactions are grouped by the subsystem or pathway that their identifiers have in BiGG, VMH, KEGG or MetaCyc, so a group may be only a fragment of its pathway.

1. Biotin synthase, EC 2.8.1.6
   S-Adenosyl-L-methionine + S + Dethiobiotin => L-Methionine + H+ + BIOT + 5'-Deoxyadenosine  (cytosol)
   Genes: CYAN7425_RS06575

2. 2C-methyl-D-erythritol 2,4 cyclodiphosphate dehydratase
   NADH + H+ + 2-C-methyl-D-erythritol2-4-cyclodiphosphate => H2O + NAD + 1-Hydroxy-2-methyl-2-butenyl 4-diphosphate  (cytosol)
   Genes: CYAN7425_RS16890

3. thiazole phosphate synthesis
   ATP + L-Tyrosine + L-Cysteine + 1-deoxy-D-xylulose5-phosphate => H2O + CO2 + PPi + AMP + L-Alanine + 2 H+ + 4-Methyl-5--2-phosphoethyl-thiazole + 4-Hydroxy-benzylalcohol  (cytosol)
   Genes: CYAN7425_RS15400 and CYAN7425_RS07755 and CYAN7425_RS02555 and CYAN7425_RS15730 and CYAN7425_RS11440 and CYAN7425_RS07090 and CYAN7425_RS23665

4. Cobalt-precorrin-2 C(20)-methyltransferase, EC 2.1.1.151
   S-Adenosyl-L-methionine + 2 H+ + Cobalt-precorrin 2 <=> S-Adenosyl-homocysteine + Cobalt-precorrin 3  (cytosol)
   Genes: CYAN7425_RS04090

5. S-adenosylmethione:2-demethylmenaquinone methyltransferase
   S-Adenosyl-L-methionine + 2-Demethylmenaquinone 8 => S-Adenosyl-homocysteine + H+ + Menaquinone 8  (cytosol)

Genes: CYAN7425_RS06575, CYAN7425_RS16890, CYAN7425_RS15400, CYAN7425_RS07755, CYAN7425_RS02555, CYAN7425_RS15730, CYAN7425_RS11440, CYAN7425_RS07090, CYAN7425_RS23665, CYAN7425_RS04090